A KEGG organism pathway
Organism: Cutibacterium acnes TypeIA2 P.acn31 (Prokaryotes > Bacteria > Actinomycetota > Cutibacterium)
The steps and any description are KEGG's general ones. This genome's genes are matched to them by orthology.

Reaction sequence 1 (genes listed for only part of it)
1) Acetyl-CoA <=> Malonyl-CoA. ATP + Acetyl-CoA + HCO3- <=> ADP + Orthophosphate + Malonyl-CoA (R00742, EC 6.4.1.2). Catalysed by acetyl-CoA/propionyl-CoA/long-chain acyl-CoA carboxylase, biotin carboxylase, biotin carboxyl carrier protein: TIA2EST36_08425.
2) Malonyl-CoA => Malonyl-[acyl-carrier protein]. Malonyl-CoA + Acyl-carrier protein <=> CoA + Malonyl-[acyl-carrier protein] (R01626, EC 2.3.1.39). Catalysed by [acyl-carrier-protein] S-malonyltransferase: TIA2EST36_04865.
3) From the substrate of step 1: Acetyl-CoA => Acetyl-[acyl-carrier protein]. Reaction R01624. No gene is listed for this step.
4) Acetyl-[acyl-carrier protein] + Malonyl-[acyl-carrier protein] => Acetoacetyl-[acp]. Acetyl-[acyl-carrier protein] + Malonyl-[acyl-carrier protein] <=> Acetoacetyl-[acp] + CO2 + Acyl-carrier protein (R04355, EC 2.3.1.179). Catalysed by 3-oxoacyl-[acyl-carrier-protein] synthase II: TIA2EST36_04850.
  Alternative to steps 3-4: Acetyl-CoA + Malonyl-[acyl-carrier protein] => Acetoacetyl-[acp]. Acetyl-CoA + Malonyl-[acyl-carrier protein] <=> Acetoacetyl-[acp] + CoA + CO2 (R10707, EC 2.3.1.180). Catalysed by 3-oxoacyl-[acyl-carrier-protein] synthase III: TIA2EST36_04860.

Further reactions
  Acetoacetyl-[acp] <=> (3R)-3-Hydroxybutanoyl-[acyl-carrier protein]. (3R)-3-Hydroxybutanoyl-[acyl-carrier protein] + NADP+ <=> Acetoacetyl-[acp] + NADPH + H+ (R04533, EC 1.1.1.100). Catalysed by 3-oxoacyl-[acyl-carrier protein] reductase: TIA2EST36_08885.
  Butyryl-[acp] + Malonyl-[acyl-carrier protein] => 3-Oxohexanoyl-[acp]. Butyryl-[acp] + Malonyl-[acyl-carrier protein] <=> 3-Oxohexanoyl-[acp] + CO2 + Acyl-carrier protein (R04952, EC 2.3.1.179). Catalysed by 3-oxoacyl-[acyl-carrier-protein] synthase II: TIA2EST36_04850.
  3-Oxohexanoyl-[acp] <=> (3R)-3-Hydroxyhexanoyl-[acyl-carrier protein]. (3R)-3-Hydroxyhexanoyl-[acyl-carrier protein] + NADP+ <=> 3-Oxohexanoyl-[acp] + NADPH + H+ (R04953, EC 1.1.1.100). Catalysed by 3-oxoacyl-[acyl-carrier protein] reductase: TIA2EST36_08885.
  Hexanoyl-[acp] + Malonyl-[acyl-carrier protein] => 3-Oxooctanoyl-[acp]. Hexanoyl-[acp] + Malonyl-[acyl-carrier protein] <=> 3-Oxooctanoyl-[acp] + CO2 + Acyl-carrier protein (R04957, EC 2.3.1.179). Catalysed by 3-oxoacyl-[acyl-carrier-protein] synthase II: TIA2EST36_04850.
  3-Oxooctanoyl-[acp] <=> (3R)-3-Hydroxyoctanoyl-[acyl-carrier protein]. (3R)-3-Hydroxyoctanoyl-[acyl-carrier protein] + NADP+ <=> 3-Oxooctanoyl-[acp] + NADPH + H+ (R04536, EC 1.1.1.100). Catalysed by 3-oxoacyl-[acyl-carrier protein] reductase: TIA2EST36_08885.
  Octanoyl-[acp] + Malonyl-[acyl-carrier protein] => 3-Oxodecanoyl-[acp]. Octanoyl-[acp] + Malonyl-[acyl-carrier protein] <=> 3-Oxodecanoyl-[acp] + CO2 + Acyl-carrier protein (R04960, EC 2.3.1.179). Catalysed by 3-oxoacyl-[acyl-carrier-protein] synthase II: TIA2EST36_04850.
  3-Oxodecanoyl-[acp] <=> (3R)-3-Hydroxydecanoyl-[acyl-carrier protein]. (3R)-3-Hydroxydecanoyl-[acyl-carrier protein] + NADP+ <=> 3-Oxodecanoyl-[acp] + NADPH (R04534, EC 1.1.1.100). Catalysed by 3-oxoacyl-[acyl-carrier protein] reductase: TIA2EST36_08885.
  Decanoyl-[acp] + Malonyl-[acyl-carrier protein] => 3-Oxododecanoyl-[acp]. Decanoyl-[acp] + Malonyl-[acyl-carrier protein] <=> 3-Oxododecanoyl-[acp] + CO2 + Acyl-carrier protein (R04963, EC 2.3.1.179). Catalysed by 3-oxoacyl-[acyl-carrier-protein] synthase II: TIA2EST36_04850.
  3-Oxododecanoyl-[acp] <=> (3R)-3-Hydroxydodecanoyl-[acyl-carrier protein]. (3R)-3-Hydroxydodecanoyl-[acyl-carrier protein] + NADP+ <=> 3-Oxododecanoyl-[acp] + NADPH + H+ (R04964, EC 1.1.1.100). Catalysed by 3-oxoacyl-[acyl-carrier protein] reductase: TIA2EST36_08885.
  Dodecanoyl-[acyl-carrier protein] + Malonyl-[acyl-carrier protein] => 3-Oxotetradecanoyl-[acp]. Dodecanoyl-[acyl-carrier protein] + Malonyl-[acyl-carrier protein] <=> 3-Oxotetradecanoyl-[acp] + CO2 + Acyl-carrier protein (R04726, EC 2.3.1.179). Catalysed by 3-oxoacyl-[acyl-carrier-protein] synthase II: TIA2EST36_04850.
  3-Oxotetradecanoyl-[acp] <=> (3R)-3-Hydroxytetradecanoyl-[acyl-carrier protein]. (3R)-3-Hydroxytetradecanoyl-[acyl-carrier protein] + NADP+ <=> 3-Oxotetradecanoyl-[acp] + NADPH + H+ (R04566, EC 1.1.1.100). Catalysed by 3-oxoacyl-[acyl-carrier protein] reductase: TIA2EST36_08885.
  Tetradecanoyl-[acp] + Malonyl-[acyl-carrier protein] => 3-Oxohexadecanoyl-[acp]. Tetradecanoyl-[acp] + Malonyl-[acyl-carrier protein] <=> 3-Oxohexadecanoyl-[acp] + CO2 + Acyl-carrier protein (R04968, EC 2.3.1.179). Catalysed by 3-oxoacyl-[acyl-carrier-protein] synthase II: TIA2EST36_04850.
  3-Oxohexadecanoyl-[acp] <=> (3R)-3-Hydroxypalmitoyl-[acyl-carrier protein]. (3R)-3-Hydroxypalmitoyl-[acyl-carrier protein] + NADP+ <=> 3-Oxohexadecanoyl-[acp] + NADPH + H+ (R04543, EC 1.1.1.100). Catalysed by 3-oxoacyl-[acyl-carrier protein] reductase: TIA2EST36_08885.
  Hexadecanoic acid => Palmitoyl-CoA. ATP + Hexadecanoic acid + CoA <=> AMP + Palmitoyl-CoA + Diphosphate (R01280, EC 6.2.1.3). Catalysed by long-chain-fatty-acid---CoA ligase: TIA2EST36_07995, TIA2EST36_10930.
  Acyl-[acyl-carrier protein] + Malonyl-[acyl-carrier protein] => 3-Oxoacyl-[acyl-carrier protein]. Acyl-[acyl-carrier protein] + Malonyl-[acyl-carrier protein] <=> 3-Oxoacyl-[acyl-carrier protein] + CO2 + Acyl-carrier protein (R02768, EC 2.3.1.179). Catalysed by 3-oxoacyl-[acyl-carrier-protein] synthase II: TIA2EST36_04850.
  3-Oxoacyl-[acyl-carrier protein] <=> (3R)-3-Hydroxyacyl-[acyl-carrier protein]. (3R)-3-Hydroxyacyl-[acyl-carrier protein] + NADP+ <=> 3-Oxoacyl-[acyl-carrier protein] + NADPH + H+ (R02767, EC 1.1.1.100). Catalysed by 3-oxoacyl-[acyl-carrier protein] reductase: TIA2EST36_08885.
  Hexadecanoyl-[acp] + Malonyl-[acyl-carrier protein] => 3-Oxostearoyl-[acp]. Hexadecanoyl-[acp] + Malonyl-[acyl-carrier protein] <=> 3-Oxostearoyl-[acp] + Acyl-carrier protein + CO2 (R07762, EC 2.3.1.179). Catalysed by 3-oxoacyl-[acyl-carrier-protein] synthase II: TIA2EST36_04850.
  3-Oxostearoyl-[acp] <=> (3R)-3-Hydroxyoctadecanoyl-[acyl-carrier protein]. 3-Oxostearoyl-[acp] + NADPH + H+ <=> (3R)-3-Hydroxyoctadecanoyl-[acyl-carrier protein] + NADP+ (R07763, EC 1.1.1.100). Catalysed by 3-oxoacyl-[acyl-carrier protein] reductase: TIA2EST36_08885.
  Long-chain fatty acid => Long-chain acyl-CoA. ATP + Long-chain fatty acid + CoA <=> AMP + Diphosphate + Long-chain acyl-CoA (R00390, EC 6.2.1.3). Catalysed by long-chain-fatty-acid---CoA ligase: TIA2EST36_07995, TIA2EST36_10930.

Other genes on the map
  TIA2EST36_04855: acyl carrier protein [K02078]

The pathway described above: Fatty acid biosynthesis - Cutibacterium acnes TypeIA2 P.acn31
KEGG pathway pax00061
Class: Metabolism > Lipid metabolism

Modules complete in this genome
  beta-Oxidation, acyl-CoA synthesis (M00086)
